# Mismatch repair - Pedobacter mucosus
KEGG pathway pmuo03430
Organism: Pedobacter mucosus (Prokaryotes > Bacteria > Bacteroidota > Pedobacter)
The steps and any description are KEGG's general ones. This genome's genes are matched to them by orthology.
Class: Genetic Information Processing > Replication and repair

Genes
mutS (LOK61_07240): DNA mismatch repair protein MutS [K03555]
LOK61_08420: endonuclease MutS2 [K07456]
mutL (LOK61_14380): DNA mismatch repair endonuclease MutL [K03572]
LOK61_11095: UvrD-helicase domain-containing protein [K03657; EC 5.6.2.4]
recJ (LOK61_20530): single-stranded-DNA-specific exonuclease RecJ [K07462; EC 3.1.-.-]
ssb (LOK61_01705): single-stranded DNA-binding protein [K03111]
LOK61_18765: single-stranded DNA-binding protein [K03111]
dnaE (LOK61_02045): DNA polymerase III subunit alpha [K02337; EC 2.7.7.7]
dnaN (LOK61_02235): DNA polymerase III subunit beta [K02338; EC 2.7.7.7]
LOK61_01765: DNA polymerase III subunit gamma/tau [K02343; EC 2.7.7.7]
holA (LOK61_03320): DNA polymerase III subunit delta [K02340; EC 2.7.7.7]
LOK61_16800: hypothetical protein [K02341; EC 2.7.7.7]
LOK61_06055: DNA polymerase III subunit epsilon [K02342; EC 2.7.7.7]
LOK61_05950: GIY-YIG nuclease family protein [K02342; EC 2.7.7.7]
ligA (LOK61_01370): NAD-dependent DNA ligase LigA [K01972; EC 6.5.1.2]
